CTP biosynthesis via de novo pathway in Oryza rufipogon

Class: Pyrimidine metabolism. Proteins placed by automatic annotation (unreviewed entries).

Sub-pathway: CTP from UDP
Step 2 of 2: CTP synthase (glutamine hydrolyzing) (EC 6.3.4.2). Genes: ORUFI01G25600 (A0A0E0MZA4), ORUFI01G27860 (A0A0E0N044), ORUFI05G28210 (A0A0E0PRF4), ORUFI05G28280 (A0A0E0PRG3), ORUFI05G28490 (A0A0E0PRI6), ORUFI12G17220 (A0A0E0RIM8)
  UTP + L-glutamine + ATP + H2O = CTP + L-glutamate + ADP + phosphate + 2 H(+) [RHEA:26426]

Not placed at a step:
Other members. Genes: ORUFI01G48480 (A0A0E0N815), ORUFI04G12740 (A0A0E0P8R0)
